Pathway: Phenylalanine, tyrosine and tryptophan biosynthesis - Brachypodium distachyon (stiff brome)
KEGG pathway bdi00400
Organism: Brachypodium distachyon (stiff brome) (Eukaryotes > Plants > Monocots > Grass family)
Projected from a reference pathway through KEGG orthologs, so not all of it need apply to this organism.
Class: Metabolism > Amino acid metabolism

[Shikimate pathway, phosphoenolpyruvate + erythrose-4P => chorismate (module M00022, complete in this genome)]
(1) Phosphoenolpyruvate + D-Erythrose 4-phosphate => 2-Dehydro-3-deoxy-D-arabino-heptonate 7-phosphate. Phosphoenolpyruvate + D-Erythrose 4-phosphate + H2O <=> 2-Dehydro-3-deoxy-D-arabino-heptonate 7-phosphate + Orthophosphate (R01826, EC 2.5.1.54). Catalysed by 3-deoxy-7-phosphoheptulonate synthase: 100821423, 100823133, 100824118, 100826259.
(2) 2-Dehydro-3-deoxy-D-arabino-heptonate 7-phosphate => 3-Dehydroquinate. 2-Dehydro-3-deoxy-D-arabino-heptonate 7-phosphate <=> 3-Dehydroquinate + Orthophosphate (R03083, EC 4.2.3.4). Catalysed by 3-dehydroquinate synthase: 100834447, 100834750.
(3) 3-Dehydroquinate <=> 3-Dehydroshikimate. 3-Dehydroquinate <=> 3-Dehydroshikimate + H2O (R03084, EC 4.2.1.10). Catalysed by 3-dehydroquinate dehydratase / shikimate dehydrogenase: 100830448, 100842743.
(4) 3-Dehydroshikimate <=> Shikimate. Shikimate + NADP+ <=> 3-Dehydroshikimate + NADPH + H+ (R02413, EC 1.1.1.25). Catalysed by 3-dehydroquinate dehydratase / shikimate dehydrogenase: 100830448, 100842743.
(5) Shikimate => Shikimate 3-phosphate. ATP + Shikimate <=> ADP + Shikimate 3-phosphate (R02412, EC 2.7.1.71). Catalysed by shikimate kinase: 100831349, 100836535, 100846674.
(6) Shikimate 3-phosphate <=> 5-O-(1-Carboxyvinyl)-3-phosphoshikimate. Phosphoenolpyruvate + Shikimate 3-phosphate <=> Orthophosphate + 5-O-(1-Carboxyvinyl)-3-phosphoshikimate (R03460, EC 2.5.1.19). Catalysed by 3-phosphoshikimate 1-carboxyvinyltransferase: 100837810.
(7) 5-O-(1-Carboxyvinyl)-3-phosphoshikimate => Chorismate. 5-O-(1-Carboxyvinyl)-3-phosphoshikimate <=> Chorismate + Orthophosphate (R01714, EC 4.2.3.5). Catalysed by chorismate synthase: 100832184.

[Tryptophan biosynthesis, chorismate => tryptophan (module M00023, complete in this genome)]
(1) Chorismate => Anthranilate. Chorismate + Ammonia <=> Anthranilate + Pyruvate + H2O (R00985, EC 4.1.3.27). Catalysed by anthranilate synthase component I: 100821241, 100832810; anthranilate synthase component II: 100825988. Alternatively: Chorismate + L-Glutamine <=> Anthranilate + Pyruvate + L-Glutamate (R00986, EC 4.1.3.27). Catalysed by anthranilate synthase component I: 100821241, 100832810; anthranilate synthase component II: 100825988.
(2) Anthranilate <=> N-(5-Phospho-D-ribosyl)anthranilate. N-(5-Phospho-D-ribosyl)anthranilate + Diphosphate <=> Anthranilate + 5-Phospho-alpha-D-ribose 1-diphosphate (R01073, EC 2.4.2.18). Catalysed by anthranilate phosphoribosyltransferase: 100834744.
(3) N-(5-Phospho-D-ribosyl)anthranilate <=> 1-(2-Carboxyphenylamino)-1-deoxy-D-ribulose 5-phosphate (R03509, EC 5.3.1.24). Catalysed by phosphoribosylanthranilate isomerase: 100840977.
(4) 1-(2-Carboxyphenylamino)-1-deoxy-D-ribulose 5-phosphate <=> Indoleglycerol phosphate. 1-(2-Carboxyphenylamino)-1-deoxy-D-ribulose 5-phosphate <=> Indoleglycerol phosphate + CO2 + H2O (R03508, EC 4.1.1.48). Catalysed by indole-3-glycerol phosphate synthase: 100831910, 100839441, 100842503.
(5) Indoleglycerol phosphate <=> L-Tryptophan. L-Serine + Indoleglycerol phosphate <=> L-Tryptophan + D-Glyceraldehyde 3-phosphate + H2O (R02722, EC 4.2.1.20). Catalysed by tryptophan synthase alpha chain: 100832579, 100838412; tryptophan synthase beta chain: 100828003; tryptophan synthase beta chain: 100844752.

[Phenylalanine biosynthesis, chorismate => arogenate => phenylalanine (module M00910, complete in this genome)]
(1) Chorismate <=> Prephenate (R01715, EC 5.4.99.5). Catalysed by chorismate mutase: 100831943, 100832337, 100832477, 104582056.
(2) Prephenate => L-Arogenate. Oxaloacetate + L-Arogenate <=> L-Aspartate + Prephenate (R01731, EC 2.6.1.78). Catalysed by bifunctional aspartate aminotransferase and glutamate/aspartate-prephenate aminotransferase: 100830498, 100840215. Alternatively: L-Arogenate + 2-Oxoglutarate <=> Prephenate + L-Glutamate (R07276, EC 2.6.1.79). Catalysed by bifunctional aspartate aminotransferase and glutamate/aspartate-prephenate aminotransferase: 100830498, 100840215.
(3) L-Arogenate => L-Phenylalanine. L-Arogenate <=> L-Phenylalanine + H2O + CO2 (R00691, EC 4.2.1.51, 4.2.1.91). Catalysed by arogenate/prephenate dehydratase: 100821339, 100829551, 100835471, 100837724, 100839534, 100842822.

[Phenylalanine biosynthesis, chorismate => phenylpyruvate => phenylalanine (module M00024, partly present)]
(1) Chorismate <=> Prephenate. Reaction R01715 (100831943, 100832337, 100832477, 104582056), as in step 1 of module M00910.
(2) Prephenate => Phenylpyruvate. Prephenate <=> Phenylpyruvate + H2O + CO2 (R01373, EC 4.2.1.51, 4.2.1.91). Catalysed by arogenate/prephenate dehydratase: 100821339, 100829551, 100835471, 100837724, 100839534, 100842822.
(3) Phenylpyruvate <=> L-Phenylalanine. L-Phenylalanine + 2-Oxoglutarate <=> Phenylpyruvate + L-Glutamate (R00694, EC 2.6.1.1, 2.6.1.5, 2.6.1.9). Catalysed by aspartate aminotransferase, chloroplastic: 100831644; tyrosine aminotransferase: 100822209, 100825535, 100828620, 100841166; histidinol-phosphate aminotransferase: 100827679; aspartate aminotransferase, cytoplasmic: 100824909; aspartate aminotransferase, mitochondrial: 100826634, 100833284; bifunctional aspartate aminotransferase and glutamate/aspartate-prephenate aminotransferase: 100830498, 100840215.

[Further reactions]
* 3-(4-Hydroxyphenyl)pyruvate <=> L-Tyrosine. L-Tyrosine + 2-Oxoglutarate <=> 3-(4-Hydroxyphenyl)pyruvate + L-Glutamate (R00734, EC 2.6.1.1, 2.6.1.5, 2.6.1.9). Catalysed by aspartate aminotransferase, chloroplastic: 100831644; tyrosine aminotransferase: 100822209, 100825535, 100828620, 100841166; histidinol-phosphate aminotransferase: 100827679; aspartate aminotransferase, cytoplasmic: 100824909; aspartate aminotransferase, mitochondrial: 100826634, 100833284; bifunctional aspartate aminotransferase and glutamate/aspartate-prephenate aminotransferase: 100830498, 100840215.
* L-Arogenate => L-Tyrosine. L-Arogenate + NADP+ <=> L-Tyrosine + CO2 + NADPH + H+ (R00733, EC 1.3.1.78). Catalysed by arogenate dehydrogenase (NADP+), plant: 100828973, 100829970, 100833753.
* Indoleglycerol phosphate <=> Indole. Indoleglycerol phosphate <=> Indole + D-Glyceraldehyde 3-phosphate (R02340, EC 4.2.1.20). Catalysed by tryptophan synthase alpha chain: 100832579, 100838412; tryptophan synthase beta chain: 100828003; tryptophan synthase beta chain: 100844752.
* Indole => L-Tryptophan. L-Serine + Indole <=> L-Tryptophan + H2O (R00674, EC 4.2.1.20). Catalysed by tryptophan synthase alpha chain: 100832579, 100838412; tryptophan synthase beta chain: 100828003; tryptophan synthase beta chain: 100844752.

[Modules complete in this genome]
* Shikimate pathway, phosphoenolpyruvate + erythrose-4P => chorismate (M00022)
* Tryptophan biosynthesis, chorismate => tryptophan (M00023)
* Tyrosine biosynthesis, chorismate => arogenate => tyrosine (M00040)
* Phenylalanine biosynthesis, chorismate => arogenate => phenylalanine (M00910)
